Disease: Diarrhea 9
Species: Mus musculus
Database: Rat Genome Database disease ontology annotations
Description: A form of neonatal-onset chronic diarrhea characterized by an osmotic diarrhea that is not substrate specific.
Identifier: DOID:9000351
Synonyms: DIAR9; WNT2B-RELATED CONDITION
Parent terms: is a Infantile Diarrhea
Evidence codes: ISO sequence orthology

Genes annotated directly (39):
- Slc37a4 (solute carrier family 37 (glucose-6-phosphate transporter), member 4): ISO from ClinVar PMID:25741868
- Lrba (LPS-responsive beige-like anchor): ISO from ClinVar PMID:16199547
- Abcg5 (ATP binding cassette subfamily G member 5): ISO from ClinVar PMID:25741868
- Ldlr (low density lipoprotein receptor): ISO from ClinVar PMID:20145306
- Gm25541 (predicted gene, 25541): ISO from ClinVar PMID:25741868
- Tmem208 (transmembrane protein 208): ISO from ClinVar PMID:25741868
- Epcam (epithelial cell adhesion molecule): ISO from ClinVar PMID:23462293
- Aire (autoimmune regulator): ISO from ClinVar PMID:25741868
- Arid2 (AT-rich interaction domain 2): ISO from ClinVar PMID:25741868
- Il2ra (interleukin 2 receptor, alpha chain): ISO from ClinVar PMID:23261300
- Men1 (multiple endocrine neoplasia 1): ISO from ClinVar PMID:25741868
- Slc7a7 (solute carrier family 7 (cationic amino acid transporter, y+ system), member 7): ISO from ClinVar PMID:12402335
- Ano1 (anoctamin 1, calcium activated chloride channel): ISO from ClinVar PMID:25741868
- Dmd (dystrophin, muscular dystrophy): ISO from ClinVar PMID:28492532
- Lct (lactase): ISO from ClinVar PMID:25741868
- Slc5a1 (solute carrier family 5 (sodium/glucose cotransporter), member 1): ISO from ClinVar PMID:25741868
- Acads (acyl-Coenzyme A dehydrogenase, short chain): ISO from ClinVar PMID:14506246
- Gata2 (GATA binding protein 2): ISO from ClinVar PMID:25741868
- Tert (telomerase reverse transcriptase): ISO from ClinVar PMID:25346280
- Masp2 (MBL associated serine protease 2): ISO from ClinVar PMID:25741868
- Ttc7 (tetratricopeptide repeat domain 7): ISO from ClinVar PMID:25174867
- Ctla4 (cytotoxic T-lymphocyte-associated protein 4): ISO from ClinVar PMID:25213377
- Srcap (Snf2-related CREBBP activator protein): ISO from ClinVar PMID:25433523
- Bptf (bromodomain PHD finger transcription factor): ISO from ClinVar PMID:28942966
- Abcb4 (ATP-binding cassette, sub-family B member 4): ISO from ClinVar PMID:25741868
- Sbds (SBDS ribosome maturation factor): ISO from ClinVar PMID:12496757
- Mtor (mechanistic target of rapamycin kinase): ISO from ClinVar PMID:23636326
- Arx (aristaless related homeobox): ISO from ClinVar PMID:25741868
- Pole (polymerase (DNA directed), epsilon): ISO from ClinVar PMID:26467025
- Gatad2b (GATA zinc finger domain containing 2B): ISO from ClinVar PMID:25741868
- Msh2 (mutS homolog 2): ISO from ClinVar PMID:25186627
- Slc26a3 (solute carrier family 26, member 3): ISO from ClinVar PMID:25741868
- Tpm1 (tropomyosin 1, alpha): ISO from ClinVar PMID:24503780
- Wnt2b (wingless-type MMTV integration siteWNT): ISO from OMIM; ISO from ClinVar PMID:25741868
- Mefv (Mediterranean fever): ISO from ClinVar PMID:10090880
- Znfx1 (zinc finger, NFX1-type containing 1): ISO from ClinVar PMID:25741868
- Cd3g (CD3 antigen, gamma polypeptide): ISO from ClinVar PMID:25741868
- Ap1s1 (adaptor protein complex AP-1, sigma 1): ISO from ClinVar PMID:19057675
- Tnfrsf13b (tumor necrosis factor receptor superfamily, member 13b): ISO from ClinVar PMID:16007086

Genes annotated directly: ISO from ClinVar (6):
Atp7a, Cog4, Ctcf, Ep300, Mboat7, Myh7
